AGORA2 Acinetobacter nosocomialis WC 487: Fatty acid oxidation
Organism: Acinetobacter nosocomialis WC 487
8 reactions and 12 genes.

1. acetyl-CoA C-acyltransferase (butanoyl-CoA) (r) (ACACT2r), EC 2.3.1.16
   Acetyl-CoA + Butanoyl-CoA ⇌ 3-Oxohexanoyl-CoA + CoA  (cytosol)
   Genes: (Acinetobacter_nosocomialis_WC_487__.RAST.CDS.3063 or Acinetobacter_nosocomialis_WC_487__.RAST.CDS.451 or Acinetobacter_nosocomialis_WC_487__.RAST.CDS.246 or Acinetobacter_nosocomialis_WC_487__.RAST.CDS.3072 or Acinetobacter_nosocomialis_WC_487__.RAST.CDS.2889 or Acinetobacter_nosocomialis_WC_487__.RAST.CDS.746) or (Acinetobacter_nosocomialis_WC_487__.RAST.CDS.246 or Acinetobacter_nosocomialis_WC_487__.RAST.CDS.3072 or Acinetobacter_nosocomialis_WC_487__.RAST.CDS.753 or Acinetobacter_nosocomialis_WC_487__.RAST.CDS.1969 or Acinetobacter_nosocomialis_WC_487__.RAST.CDS.791 or Acinetobacter_nosocomialis_WC_487__.RAST.CDS.451 or Acinetobacter_nosocomialis_WC_487__.RAST.CDS.3063 or Acinetobacter_nosocomialis_WC_487__.RAST.CDS.165 or Acinetobacter_nosocomialis_WC_487__.RAST.CDS.746 or Acinetobacter_nosocomialis_WC_487__.RAST.CDS.2889)
   MetaNetX MNXR343

2. acetyl-CoA C-acyltransferase (hexanoyl-CoA) (r) (ACACT3r), EC 2.3.1.16
   Acetyl-CoA + Hexanoyl-CoA (n-C6:0CoA) ⇌ 3-Oxooctanoyl-CoA + CoA  (cytosol)
   Genes: Acinetobacter_nosocomialis_WC_487__.RAST.CDS.3063 or Acinetobacter_nosocomialis_WC_487__.RAST.CDS.451 or Acinetobacter_nosocomialis_WC_487__.RAST.CDS.246 or Acinetobacter_nosocomialis_WC_487__.RAST.CDS.3072 or Acinetobacter_nosocomialis_WC_487__.RAST.CDS.2889 or Acinetobacter_nosocomialis_WC_487__.RAST.CDS.746
   MetaNetX MNXR344

3. acetyl-CoA C-acyltransferase (octanoyl-CoA) (r) (ACACT4r), EC 2.3.1.16
   Acetyl-CoA + Octanoyl-CoA (n-C8:0CoA) ⇌ 3-Oxodecanoyl-CoA + CoA  (cytosol)
   Genes: Acinetobacter_nosocomialis_WC_487__.RAST.CDS.451 or Acinetobacter_nosocomialis_WC_487__.RAST.CDS.246 or Acinetobacter_nosocomialis_WC_487__.RAST.CDS.3072 or Acinetobacter_nosocomialis_WC_487__.RAST.CDS.3063 or Acinetobacter_nosocomialis_WC_487__.RAST.CDS.746 or Acinetobacter_nosocomialis_WC_487__.RAST.CDS.2889
   MetaNetX MNXR345

4. acetyl-CoA C-acyltransferase (decanoyl-CoA) (r) (ACACT5r), EC 2.3.1.16
   Acetyl-CoA + Decanoyl-CoA (n-C10:0CoA) ⇌ 3-Oxododecanoyl-CoA + CoA  (cytosol)
   Genes: Acinetobacter_nosocomialis_WC_487__.RAST.CDS.2889 or Acinetobacter_nosocomialis_WC_487__.RAST.CDS.746 or Acinetobacter_nosocomialis_WC_487__.RAST.CDS.3063 or Acinetobacter_nosocomialis_WC_487__.RAST.CDS.246 or Acinetobacter_nosocomialis_WC_487__.RAST.CDS.451 or Acinetobacter_nosocomialis_WC_487__.RAST.CDS.3072
   MetaNetX MNXR346

5. acetyl-CoA C-acyltransferase (dodecanoyl-CoA) (r) (ACACT6r), EC 2.3.1.16
   Acetyl-CoA + Dodecanoyl-CoA (n-C12:0CoA) ⇌ 3-Oxotetradecanoyl-CoA + CoA  (cytosol)
   Genes: Acinetobacter_nosocomialis_WC_487__.RAST.CDS.746 or Acinetobacter_nosocomialis_WC_487__.RAST.CDS.2889 or Acinetobacter_nosocomialis_WC_487__.RAST.CDS.451 or Acinetobacter_nosocomialis_WC_487__.RAST.CDS.246 or Acinetobacter_nosocomialis_WC_487__.RAST.CDS.3072 or Acinetobacter_nosocomialis_WC_487__.RAST.CDS.3063
   MetaNetX MNXR347

6. acetyl-CoA C-acyltransferase (tetradecanoyl-CoA) (r) (ACACT7r), EC 2.3.1.16
   Acetyl-CoA + Tetradecanoyl-CoA (n-C14:0CoA) ⇌ 3-oxopalmitoyl-CoA(4-) + CoA  (cytosol)
   Genes: Acinetobacter_nosocomialis_WC_487__.RAST.CDS.3063 or Acinetobacter_nosocomialis_WC_487__.RAST.CDS.3072 or Acinetobacter_nosocomialis_WC_487__.RAST.CDS.246 or Acinetobacter_nosocomialis_WC_487__.RAST.CDS.451 or Acinetobacter_nosocomialis_WC_487__.RAST.CDS.2889 or Acinetobacter_nosocomialis_WC_487__.RAST.CDS.746
   MetaNetX MNXR348

7. Acetyl Coenzyme A Acp Transacylase (ACOATA), EC 2.3.1.38
   acyl carrier protein + Acetyl-CoA ⇌ Acetyl-ACP + CoA  (cytosol)
   Genes: Acinetobacter_nosocomialis_WC_487__.RAST.CDS.953 and unknown gene
   MetaNetX MNXR35617

8. Malonyl Coenzyme A-Acp Transacylase (MCOATA), EC 2.3.1.85
   acyl carrier protein + Malonyl-CoA ⇌ CoA + Malonyl-[acyl-carrier protein]  (cytosol)
   Genes: Acinetobacter_nosocomialis_WC_487__.RAST.CDS.1159
   MetaNetX MNXR35619

Genes: Acinetobacter_nosocomialis_WC_487__.RAST.CDS.3063, Acinetobacter_nosocomialis_WC_487__.RAST.CDS.451, Acinetobacter_nosocomialis_WC_487__.RAST.CDS.246, Acinetobacter_nosocomialis_WC_487__.RAST.CDS.3072, Acinetobacter_nosocomialis_WC_487__.RAST.CDS.2889, Acinetobacter_nosocomialis_WC_487__.RAST.CDS.746, Acinetobacter_nosocomialis_WC_487__.RAST.CDS.753, Acinetobacter_nosocomialis_WC_487__.RAST.CDS.1969, Acinetobacter_nosocomialis_WC_487__.RAST.CDS.791, Acinetobacter_nosocomialis_WC_487__.RAST.CDS.165, Acinetobacter_nosocomialis_WC_487__.RAST.CDS.953, Acinetobacter_nosocomialis_WC_487__.RAST.CDS.1159